One subsystem of AGORA2 Lachnospiraceae nov ERR1022353, a genome-scale metabolic model of Lachnospiraceae nov ERR1022353, version 2.01: 145 reactions and 333 genes (part 1 of 3).
Reactions are grouped by the subsystem they have in other AGORA2 strains.

1. meso-2,6-Diaminoheptanedioate transport via proton symport, reversible
   meso-2,6-Diaminoheptanedioate [extracellular] + H+ [extracellular] <-> meso-2,6-Diaminoheptanedioate [cytoplasm] + H+ [cytoplasm]

2. 3-Hydroxyphenylacetate transport in via proton symport reversible
   3-Hydroxyphenylacetate [extracellular] + H+ [extracellular] <-> 3-Hydroxyphenylacetate [cytoplasm] + H+ [cytoplasm]

3. (3,4-dihydroxyphenyl)acetate transport in via proton symport reversible
   (3,4-dihydroxyphenyl)acetate [extracellular] + H+ [extracellular] <-> (3,4-dihydroxyphenyl)acetate [cytoplasm] + H+ [cytoplasm]

4. Acetaldehyde Reversible Transport
   Acetaldehyde [extracellular] <-> Acetaldehyde [cytoplasm]

5. N-Acetyl-D-glucosamine transport via PEP:Pyr PTS, EC 2.7.1.69
   N-acetyl-D-glucosamine [extracellular] + Phosphoenolpyruvate [cytoplasm] -> N-acetyl-D-glucosamine 6-phosphate(2-) [cytoplasm] + Pyruvate [cytoplasm]
   Genes: ERR1022353.contigs.RAST.CDS.4231 and ERR1022353.contigs.RAST.CDS.4231 and unknown gene and ERR1022353.contigs.RAST.CDS.4236

6. acetate transporter
   Acetate [extracellular] <-> Acetate [cytoplasm]

7. Adenosylcobalamin transport via ABC system
   Adenosylcobalamin [extracellular] + ATP [cytoplasm] + H2O [cytoplasm] -> Adenosylcobalamin [cytoplasm] + ADP [cytoplasm] + H+ [cytoplasm] + phosphate [cytoplasm]
   Genes: (ERR1022353.contigs.RAST.CDS.4559 or ERR1022353.contigs.RAST.CDS.5784) and ERR1022353.contigs.RAST.CDS.5786 and (ERR1022353.contigs.RAST.CDS.4560 or ERR1022353.contigs.RAST.CDS.1467 or ERR1022353.contigs.RAST.CDS.5466 or ERR1022353.contigs.RAST.CDS.5785)

8. L-alanyl-L-aspartate transport via ABC system
   L-alanyl-L-aspartate [extracellular] + ATP [cytoplasm] + H2O [cytoplasm] -> ADP [cytoplasm] + L-alanyl-L-aspartate [cytoplasm] + H+ [cytoplasm] + phosphate [cytoplasm]
   Genes: ERR1022353.contigs.RAST.CDS.1657 or ERR1022353.contigs.RAST.CDS.5701 or ERR1022353.contigs.RAST.CDS.623 or ERR1022353.contigs.RAST.CDS.1582 or ERR1022353.contigs.RAST.CDS.4804 or ERR1022353.contigs.RAST.CDS.5700 or ERR1022353.contigs.RAST.CDS.3667 or ERR1022353.contigs.RAST.CDS.5675 or ERR1022353.contigs.RAST.CDS.4969 or ERR1022353.contigs.RAST.CDS.632 or ERR1022353.contigs.RAST.CDS.401 or ERR1022353.contigs.RAST.CDS.3291 or ERR1022353.contigs.RAST.CDS.5152 or ERR1022353.contigs.RAST.CDS.5694 or ERR1022353.contigs.RAST.CDS.1409 or ERR1022353.contigs.RAST.CDS.2879 or ERR1022353.contigs.RAST.CDS.416 or ERR1022353.contigs.RAST.CDS.5699 or ERR1022353.contigs.RAST.CDS.414 or ERR1022353.contigs.RAST.CDS.634 or ERR1022353.contigs.RAST.CDS.1580 or ERR1022353.contigs.RAST.CDS.4967 or ERR1022353.contigs.RAST.CDS.1581 or ERR1022353.contigs.RAST.CDS.5674 or ERR1022353.contigs.RAST.CDS.3666 or ERR1022353.contigs.RAST.CDS.1656 or ERR1022353.contigs.RAST.CDS.4968 or ERR1022353.contigs.RAST.CDS.415 or ERR1022353.contigs.RAST.CDS.4803 or ERR1022353.contigs.RAST.CDS.5151 or ERR1022353.contigs.RAST.CDS.631 or ERR1022353.contigs.RAST.CDS.2880 or ERR1022353.contigs.RAST.CDS.400 or ERR1022353.contigs.RAST.CDS.622 or ERR1022353.contigs.RAST.CDS.3290 or ERR1022353.contigs.RAST.CDS.397 or ERR1022353.contigs.RAST.CDS.3674 or ERR1022353.contigs.RAST.CDS.918 or ERR1022353.contigs.RAST.CDS.5697 or ERR1022353.contigs.RAST.CDS.4805 or ERR1022353.contigs.RAST.CDS.621 or ERR1022353.contigs.RAST.CDS.418 or ERR1022353.contigs.RAST.CDS.3287 or ERR1022353.contigs.RAST.CDS.1583 or ERR1022353.contigs.RAST.CDS.629 or ERR1022353.contigs.RAST.CDS.5676 or ERR1022353.contigs.RAST.CDS.2883 or ERR1022353.contigs.RAST.CDS.4965 or ERR1022353.contigs.RAST.CDS.3663 or ERR1022353.contigs.RAST.CDS.5691 or ERR1022353.contigs.RAST.CDS.1653 or ERR1022353.contigs.RAST.CDS.1408

9. L-alanyl-L-glutamine transport via ABC system
   L-alanyl-L-glutamine [extracellular] + ATP [cytoplasm] + H2O [cytoplasm] -> ADP [cytoplasm] + L-alanyl-L-glutamine [cytoplasm] + H+ [cytoplasm] + phosphate [cytoplasm]
   Genes: ERR1022353.contigs.RAST.CDS.1409 or ERR1022353.contigs.RAST.CDS.5694 or ERR1022353.contigs.RAST.CDS.2879 or ERR1022353.contigs.RAST.CDS.416 or ERR1022353.contigs.RAST.CDS.5675 or ERR1022353.contigs.RAST.CDS.3667 or ERR1022353.contigs.RAST.CDS.5700 or ERR1022353.contigs.RAST.CDS.5152 or ERR1022353.contigs.RAST.CDS.632 or ERR1022353.contigs.RAST.CDS.4969 or ERR1022353.contigs.RAST.CDS.3291 or ERR1022353.contigs.RAST.CDS.401 or ERR1022353.contigs.RAST.CDS.623 or ERR1022353.contigs.RAST.CDS.5701 or ERR1022353.contigs.RAST.CDS.1582 or ERR1022353.contigs.RAST.CDS.4804 or ERR1022353.contigs.RAST.CDS.1657 or ERR1022353.contigs.RAST.CDS.4967 or ERR1022353.contigs.RAST.CDS.5699 or ERR1022353.contigs.RAST.CDS.414 or ERR1022353.contigs.RAST.CDS.634 or ERR1022353.contigs.RAST.CDS.1580 or ERR1022353.contigs.RAST.CDS.3666 or ERR1022353.contigs.RAST.CDS.5674 or ERR1022353.contigs.RAST.CDS.1581 or ERR1022353.contigs.RAST.CDS.415 or ERR1022353.contigs.RAST.CDS.1656 or ERR1022353.contigs.RAST.CDS.4968 or ERR1022353.contigs.RAST.CDS.4803 or ERR1022353.contigs.RAST.CDS.5151 or ERR1022353.contigs.RAST.CDS.2880 or ERR1022353.contigs.RAST.CDS.631 or ERR1022353.contigs.RAST.CDS.3290 or ERR1022353.contigs.RAST.CDS.622 or ERR1022353.contigs.RAST.CDS.400 or ERR1022353.contigs.RAST.CDS.5697 or ERR1022353.contigs.RAST.CDS.4805 or ERR1022353.contigs.RAST.CDS.397 or ERR1022353.contigs.RAST.CDS.918 or ERR1022353.contigs.RAST.CDS.3674 or ERR1022353.contigs.RAST.CDS.2883 or ERR1022353.contigs.RAST.CDS.4965 or ERR1022353.contigs.RAST.CDS.3663 or ERR1022353.contigs.RAST.CDS.5676 or ERR1022353.contigs.RAST.CDS.629 or ERR1022353.contigs.RAST.CDS.1583 or ERR1022353.contigs.RAST.CDS.1408 or ERR1022353.contigs.RAST.CDS.5691 or ERR1022353.contigs.RAST.CDS.1653 or ERR1022353.contigs.RAST.CDS.418 or ERR1022353.contigs.RAST.CDS.621 or ERR1022353.contigs.RAST.CDS.3287

10. L-alanyl-L-glutamate transport via ABC system
   L-alanyl-L-glutamate [extracellular] + ATP [cytoplasm] + H2O [cytoplasm] -> ADP [cytoplasm] + L-alanyl-L-glutamate [cytoplasm] + H+ [cytoplasm] + phosphate [cytoplasm]
   Genes: ERR1022353.contigs.RAST.CDS.5700 or ERR1022353.contigs.RAST.CDS.5675 or ERR1022353.contigs.RAST.CDS.3667 or ERR1022353.contigs.RAST.CDS.401 or ERR1022353.contigs.RAST.CDS.3291 or ERR1022353.contigs.RAST.CDS.4969 or ERR1022353.contigs.RAST.CDS.632 or ERR1022353.contigs.RAST.CDS.5152 or ERR1022353.contigs.RAST.CDS.5694 or ERR1022353.contigs.RAST.CDS.1409 or ERR1022353.contigs.RAST.CDS.2879 or ERR1022353.contigs.RAST.CDS.416 or ERR1022353.contigs.RAST.CDS.1657 or ERR1022353.contigs.RAST.CDS.5701 or ERR1022353.contigs.RAST.CDS.623 or ERR1022353.contigs.RAST.CDS.4804 or ERR1022353.contigs.RAST.CDS.1582 or ERR1022353.contigs.RAST.CDS.4967 or ERR1022353.contigs.RAST.CDS.5699 or ERR1022353.contigs.RAST.CDS.414 or ERR1022353.contigs.RAST.CDS.634 or ERR1022353.contigs.RAST.CDS.1580 or ERR1022353.contigs.RAST.CDS.4803 or ERR1022353.contigs.RAST.CDS.5151 or ERR1022353.contigs.RAST.CDS.2880 or ERR1022353.contigs.RAST.CDS.631 or ERR1022353.contigs.RAST.CDS.400 or ERR1022353.contigs.RAST.CDS.3290 or ERR1022353.contigs.RAST.CDS.622 or ERR1022353.contigs.RAST.CDS.1581 or ERR1022353.contigs.RAST.CDS.5674 or ERR1022353.contigs.RAST.CDS.3666 or ERR1022353.contigs.RAST.CDS.415 or ERR1022353.contigs.RAST.CDS.1656 or ERR1022353.contigs.RAST.CDS.4968 or ERR1022353.contigs.RAST.CDS.5697 or ERR1022353.contigs.RAST.CDS.4805 or ERR1022353.contigs.RAST.CDS.397 or ERR1022353.contigs.RAST.CDS.918 or ERR1022353.contigs.RAST.CDS.3674 or ERR1022353.contigs.RAST.CDS.3663 or ERR1022353.contigs.RAST.CDS.4965 or ERR1022353.contigs.RAST.CDS.2883 or ERR1022353.contigs.RAST.CDS.5676 or ERR1022353.contigs.RAST.CDS.1583 or ERR1022353.contigs.RAST.CDS.629 or ERR1022353.contigs.RAST.CDS.1408 or ERR1022353.contigs.RAST.CDS.5691 or ERR1022353.contigs.RAST.CDS.1653 or ERR1022353.contigs.RAST.CDS.418 or ERR1022353.contigs.RAST.CDS.621 or ERR1022353.contigs.RAST.CDS.3287

11. L-alanylglycine transport via ABC system
   L-alanylglycine [extracellular] + ATP [cytoplasm] + H2O [cytoplasm] -> ADP [cytoplasm] + L-alanylglycine [cytoplasm] + H+ [cytoplasm] + phosphate [cytoplasm]
   Genes: ERR1022353.contigs.RAST.CDS.4969 or ERR1022353.contigs.RAST.CDS.632 or ERR1022353.contigs.RAST.CDS.401 or ERR1022353.contigs.RAST.CDS.3291 or ERR1022353.contigs.RAST.CDS.5152 or ERR1022353.contigs.RAST.CDS.5700 or ERR1022353.contigs.RAST.CDS.3667 or ERR1022353.contigs.RAST.CDS.5675 or ERR1022353.contigs.RAST.CDS.2879 or ERR1022353.contigs.RAST.CDS.416 or ERR1022353.contigs.RAST.CDS.5694 or ERR1022353.contigs.RAST.CDS.1409 or ERR1022353.contigs.RAST.CDS.1657 or ERR1022353.contigs.RAST.CDS.1582 or ERR1022353.contigs.RAST.CDS.4804 or ERR1022353.contigs.RAST.CDS.623 or ERR1022353.contigs.RAST.CDS.5701 or ERR1022353.contigs.RAST.CDS.634 or ERR1022353.contigs.RAST.CDS.1580 or ERR1022353.contigs.RAST.CDS.5699 or ERR1022353.contigs.RAST.CDS.414 or ERR1022353.contigs.RAST.CDS.4967 or ERR1022353.contigs.RAST.CDS.400 or ERR1022353.contigs.RAST.CDS.622 or ERR1022353.contigs.RAST.CDS.3290 or ERR1022353.contigs.RAST.CDS.4803 or ERR1022353.contigs.RAST.CDS.5151 or ERR1022353.contigs.RAST.CDS.631 or ERR1022353.contigs.RAST.CDS.2880 or ERR1022353.contigs.RAST.CDS.415 or ERR1022353.contigs.RAST.CDS.4968 or ERR1022353.contigs.RAST.CDS.1656 or ERR1022353.contigs.RAST.CDS.1581 or ERR1022353.contigs.RAST.CDS.5674 or ERR1022353.contigs.RAST.CDS.3666 or ERR1022353.contigs.RAST.CDS.4805 or ERR1022353.contigs.RAST.CDS.5697 or ERR1022353.contigs.RAST.CDS.918 or ERR1022353.contigs.RAST.CDS.3674 or ERR1022353.contigs.RAST.CDS.397 or ERR1022353.contigs.RAST.CDS.621 or ERR1022353.contigs.RAST.CDS.418 or ERR1022353.contigs.RAST.CDS.3287 or ERR1022353.contigs.RAST.CDS.1583 or ERR1022353.contigs.RAST.CDS.629 or ERR1022353.contigs.RAST.CDS.5676 or ERR1022353.contigs.RAST.CDS.2883 or ERR1022353.contigs.RAST.CDS.4965 or ERR1022353.contigs.RAST.CDS.3663 or ERR1022353.contigs.RAST.CDS.1653 or ERR1022353.contigs.RAST.CDS.5691 or ERR1022353.contigs.RAST.CDS.1408

12. L-alanyl-L-histidine transport via ABC system
   L-alanyl-L-histidine [extracellular] + ATP [cytoplasm] + H2O [cytoplasm] -> ADP [cytoplasm] + L-alanyl-L-histidine [cytoplasm] + H+ [cytoplasm] + phosphate [cytoplasm]
   Genes: ERR1022353.contigs.RAST.CDS.1582 or ERR1022353.contigs.RAST.CDS.4804 or ERR1022353.contigs.RAST.CDS.5701 or ERR1022353.contigs.RAST.CDS.623 or ERR1022353.contigs.RAST.CDS.1657 or ERR1022353.contigs.RAST.CDS.2879 or ERR1022353.contigs.RAST.CDS.416 or ERR1022353.contigs.RAST.CDS.5694 or ERR1022353.contigs.RAST.CDS.1409 or ERR1022353.contigs.RAST.CDS.5152 or ERR1022353.contigs.RAST.CDS.401 or ERR1022353.contigs.RAST.CDS.3291 or ERR1022353.contigs.RAST.CDS.632 or ERR1022353.contigs.RAST.CDS.4969 or ERR1022353.contigs.RAST.CDS.5675 or ERR1022353.contigs.RAST.CDS.3667 or ERR1022353.contigs.RAST.CDS.5700 or ERR1022353.contigs.RAST.CDS.4967 or ERR1022353.contigs.RAST.CDS.634 or ERR1022353.contigs.RAST.CDS.1580 or ERR1022353.contigs.RAST.CDS.414 or ERR1022353.contigs.RAST.CDS.5699 or ERR1022353.contigs.RAST.CDS.1581 or ERR1022353.contigs.RAST.CDS.3666 or ERR1022353.contigs.RAST.CDS.5674 or ERR1022353.contigs.RAST.CDS.4968 or ERR1022353.contigs.RAST.CDS.1656 or ERR1022353.contigs.RAST.CDS.415 or ERR1022353.contigs.RAST.CDS.4803 or ERR1022353.contigs.RAST.CDS.5151 or ERR1022353.contigs.RAST.CDS.631 or ERR1022353.contigs.RAST.CDS.2880 or ERR1022353.contigs.RAST.CDS.400 or ERR1022353.contigs.RAST.CDS.3290 or ERR1022353.contigs.RAST.CDS.622 or ERR1022353.contigs.RAST.CDS.5697 or ERR1022353.contigs.RAST.CDS.4805 or ERR1022353.contigs.RAST.CDS.397 or ERR1022353.contigs.RAST.CDS.3674 or ERR1022353.contigs.RAST.CDS.918 or ERR1022353.contigs.RAST.CDS.621 or ERR1022353.contigs.RAST.CDS.418 or ERR1022353.contigs.RAST.CDS.3287 or ERR1022353.contigs.RAST.CDS.629 or ERR1022353.contigs.RAST.CDS.1583 or ERR1022353.contigs.RAST.CDS.5676 or ERR1022353.contigs.RAST.CDS.3663 or ERR1022353.contigs.RAST.CDS.4965 or ERR1022353.contigs.RAST.CDS.2883 or ERR1022353.contigs.RAST.CDS.1653 or ERR1022353.contigs.RAST.CDS.5691 or ERR1022353.contigs.RAST.CDS.1408

13. L-alanyl-L-leucine transport via ABC system
   L-alanyl-L-leucine [extracellular] + ATP [cytoplasm] + H2O [cytoplasm] -> ADP [cytoplasm] + L-alanyl-L-leucine [cytoplasm] + H+ [cytoplasm] + phosphate [cytoplasm]
   Genes: ERR1022353.contigs.RAST.CDS.1657 or ERR1022353.contigs.RAST.CDS.5701 or ERR1022353.contigs.RAST.CDS.623 or ERR1022353.contigs.RAST.CDS.4804 or ERR1022353.contigs.RAST.CDS.1582 or ERR1022353.contigs.RAST.CDS.5700 or ERR1022353.contigs.RAST.CDS.3667 or ERR1022353.contigs.RAST.CDS.5675 or ERR1022353.contigs.RAST.CDS.632 or ERR1022353.contigs.RAST.CDS.4969 or ERR1022353.contigs.RAST.CDS.401 or ERR1022353.contigs.RAST.CDS.3291 or ERR1022353.contigs.RAST.CDS.5152 or ERR1022353.contigs.RAST.CDS.1409 or ERR1022353.contigs.RAST.CDS.5694 or ERR1022353.contigs.RAST.CDS.416 or ERR1022353.contigs.RAST.CDS.2879 or ERR1022353.contigs.RAST.CDS.1580 or ERR1022353.contigs.RAST.CDS.634 or ERR1022353.contigs.RAST.CDS.414 or ERR1022353.contigs.RAST.CDS.5699 or ERR1022353.contigs.RAST.CDS.4967 or ERR1022353.contigs.RAST.CDS.631 or ERR1022353.contigs.RAST.CDS.5151 or ERR1022353.contigs.RAST.CDS.4803 or ERR1022353.contigs.RAST.CDS.2880 or ERR1022353.contigs.RAST.CDS.3290 or ERR1022353.contigs.RAST.CDS.622 or ERR1022353.contigs.RAST.CDS.400 or ERR1022353.contigs.RAST.CDS.5674 or ERR1022353.contigs.RAST.CDS.3666 or ERR1022353.contigs.RAST.CDS.1581 or ERR1022353.contigs.RAST.CDS.1656 or ERR1022353.contigs.RAST.CDS.4968 or ERR1022353.contigs.RAST.CDS.415 or ERR1022353.contigs.RAST.CDS.5697 or ERR1022353.contigs.RAST.CDS.4805 or ERR1022353.contigs.RAST.CDS.397 or ERR1022353.contigs.RAST.CDS.3674 or ERR1022353.contigs.RAST.CDS.918 or ERR1022353.contigs.RAST.CDS.1653 or ERR1022353.contigs.RAST.CDS.5691 or ERR1022353.contigs.RAST.CDS.1408 or ERR1022353.contigs.RAST.CDS.5676 or ERR1022353.contigs.RAST.CDS.629 or ERR1022353.contigs.RAST.CDS.1583 or ERR1022353.contigs.RAST.CDS.4965 or ERR1022353.contigs.RAST.CDS.2883 or ERR1022353.contigs.RAST.CDS.3663 or ERR1022353.contigs.RAST.CDS.3287 or ERR1022353.contigs.RAST.CDS.621 or ERR1022353.contigs.RAST.CDS.418

14. L-alanyl-L-threonine transport via ABC system
   L-alanyl-L-threonine [extracellular] + ATP [cytoplasm] + H2O [cytoplasm] -> ADP [cytoplasm] + L-alanyl-L-threonine [cytoplasm] + H+ [cytoplasm] + phosphate [cytoplasm]
   Genes: ERR1022353.contigs.RAST.CDS.2879 or ERR1022353.contigs.RAST.CDS.416 or ERR1022353.contigs.RAST.CDS.1409 or ERR1022353.contigs.RAST.CDS.5694 or ERR1022353.contigs.RAST.CDS.401 or ERR1022353.contigs.RAST.CDS.3291 or ERR1022353.contigs.RAST.CDS.4969 or ERR1022353.contigs.RAST.CDS.632 or ERR1022353.contigs.RAST.CDS.5152 or ERR1022353.contigs.RAST.CDS.5700 or ERR1022353.contigs.RAST.CDS.3667 or ERR1022353.contigs.RAST.CDS.5675 or ERR1022353.contigs.RAST.CDS.1582 or ERR1022353.contigs.RAST.CDS.4804 or ERR1022353.contigs.RAST.CDS.623 or ERR1022353.contigs.RAST.CDS.5701 or ERR1022353.contigs.RAST.CDS.1657 or ERR1022353.contigs.RAST.CDS.4967 or ERR1022353.contigs.RAST.CDS.634 or ERR1022353.contigs.RAST.CDS.1580 or ERR1022353.contigs.RAST.CDS.414 or ERR1022353.contigs.RAST.CDS.5699 or ERR1022353.contigs.RAST.CDS.400 or ERR1022353.contigs.RAST.CDS.3290 or ERR1022353.contigs.RAST.CDS.622 or ERR1022353.contigs.RAST.CDS.5151 or ERR1022353.contigs.RAST.CDS.631 or ERR1022353.contigs.RAST.CDS.4803 or ERR1022353.contigs.RAST.CDS.2880 or ERR1022353.contigs.RAST.CDS.415 or ERR1022353.contigs.RAST.CDS.1656 or ERR1022353.contigs.RAST.CDS.4968 or ERR1022353.contigs.RAST.CDS.1581 or ERR1022353.contigs.RAST.CDS.3666 or ERR1022353.contigs.RAST.CDS.5674 or ERR1022353.contigs.RAST.CDS.3674 or ERR1022353.contigs.RAST.CDS.918 or ERR1022353.contigs.RAST.CDS.397 or ERR1022353.contigs.RAST.CDS.4805 or ERR1022353.contigs.RAST.CDS.5697 or ERR1022353.contigs.RAST.CDS.621 or ERR1022353.contigs.RAST.CDS.418 or ERR1022353.contigs.RAST.CDS.3287 or ERR1022353.contigs.RAST.CDS.5676 or ERR1022353.contigs.RAST.CDS.1583 or ERR1022353.contigs.RAST.CDS.629 or ERR1022353.contigs.RAST.CDS.2883 or ERR1022353.contigs.RAST.CDS.4965 or ERR1022353.contigs.RAST.CDS.3663 or ERR1022353.contigs.RAST.CDS.5691 or ERR1022353.contigs.RAST.CDS.1653 or ERR1022353.contigs.RAST.CDS.1408

15. Allatoin transport in via proton symport
   Allantoin [extracellular] + H+ [extracellular] <-> Allantoin [cytoplasm] + H+ [cytoplasm]
   Genes: ERR1022353.contigs.RAST.CDS.1599

16. arbutin transport via PEP:Pyr PTS
   Arbutin [extracellular] + Phosphoenolpyruvate [cytoplasm] -> Arbutin 6-phosphate [cytoplasm] + Pyruvate [cytoplasm]
   Genes: unknown gene and (ERR1022353.contigs.RAST.CDS.5518 or ERR1022353.contigs.RAST.CDS.2074 or ERR1022353.contigs.RAST.CDS.5858 or ERR1022353.contigs.RAST.CDS.2417 or ERR1022353.contigs.RAST.CDS.4233) and (ERR1022353.contigs.RAST.CDS.4233 or ERR1022353.contigs.RAST.CDS.2417 or ERR1022353.contigs.RAST.CDS.2074 or ERR1022353.contigs.RAST.CDS.5858 or ERR1022353.contigs.RAST.CDS.5518) and ERR1022353.contigs.RAST.CDS.4236 and (ERR1022353.contigs.RAST.CDS.2074 or ERR1022353.contigs.RAST.CDS.5858 or ERR1022353.contigs.RAST.CDS.5518 or ERR1022353.contigs.RAST.CDS.2417 or ERR1022353.contigs.RAST.CDS.4233)

17. L-arabinose transport via ABC system, EC 3.6.3.17
   L-arabinose [extracellular] + ATP [cytoplasm] + H2O [cytoplasm] -> ADP [cytoplasm] + L-arabinose [cytoplasm] + H+ [cytoplasm] + phosphate [cytoplasm]
   Genes: ((ERR1022353.contigs.RAST.CDS.5799 or ERR1022353.contigs.RAST.CDS.4772 or ERR1022353.contigs.RAST.CDS.2480 or ERR1022353.contigs.RAST.CDS.1439) and (ERR1022353.contigs.RAST.CDS.1438 or ERR1022353.contigs.RAST.CDS.2479 or ERR1022353.contigs.RAST.CDS.1649 or ERR1022353.contigs.RAST.CDS.1420 or ERR1022353.contigs.RAST.CDS.1831) and (ERR1022353.contigs.RAST.CDS.2478 or ERR1022353.contigs.RAST.CDS.4771 or ERR1022353.contigs.RAST.CDS.1832 or ERR1022353.contigs.RAST.CDS.4062)) or ERR1022353.contigs.RAST.CDS.2312 or ERR1022353.contigs.RAST.CDS.4631 or ERR1022353.contigs.RAST.CDS.459 or ERR1022353.contigs.RAST.CDS.460 or (unknown gene and ERR1022353.contigs.RAST.CDS.4505 and ERR1022353.contigs.RAST.CDS.4506) or ERR1022353.contigs.RAST.CDS.461

18. arsenobetaine transport in via proton symport
   Arsenobetaine [extracellular] + H+ [extracellular] <-> Arsenobetaine [cytoplasm] + H+ [cytoplasm]
   Genes: ERR1022353.contigs.RAST.CDS.4883 or ERR1022353.contigs.RAST.CDS.3457

19. Transport of (R)-3-hydroxybutanoate [extraorganism-cytosol](passive)
   (R)-3-hydroxybutyrate [extracellular] <-> (R)-3-hydroxybutyrate [cytoplasm]
   Genes: ERR1022353.contigs.RAST.CDS.1556 or ERR1022353.contigs.RAST.CDS.627

20. Biotin transport via ABC system
   ATP [cytoplasm] + Biotin [extracellular] + H2O [cytoplasm] -> ADP [cytoplasm] + Biotin [cytoplasm] + H+ [cytoplasm] + phosphate [cytoplasm]
   Genes: ERR1022353.contigs.RAST.CDS.4823 or ERR1022353.contigs.RAST.CDS.4401

21. butanesulfonate transport via ABC system
   ATP [cytoplasm] + butanesulfonate [extracellular] + H2O [cytoplasm] -> ADP [cytoplasm] + butanesulfonate [cytoplasm] + H+ [cytoplasm] + phosphate [cytoplasm]
   Genes: (ERR1022353.contigs.RAST.CDS.2721 or ERR1022353.contigs.RAST.CDS.2720 or ERR1022353.contigs.RAST.CDS.128 or ERR1022353.contigs.RAST.CDS.3430) and ERR1022353.contigs.RAST.CDS.130 and ERR1022353.contigs.RAST.CDS.129

22. Calcium transport via proton antiport, irreversible
   calcium(2+) [extracellular] + H+ [cytoplasm] -> calcium(2+) [cytoplasm] + H+ [extracellular]

23. Cob(1)alamin transport via ABC system, EC 3.6.3.33
   ATP [cytoplasm] + Cob(I)alamin [extracellular] + H2O [cytoplasm] -> ADP [cytoplasm] + Cob(I)alamin [cytoplasm] + H+ [cytoplasm] + phosphate [cytoplasm]
   Genes: (ERR1022353.contigs.RAST.CDS.5785 or ERR1022353.contigs.RAST.CDS.5466 or ERR1022353.contigs.RAST.CDS.4560 or ERR1022353.contigs.RAST.CDS.1467) and unknown gene and ERR1022353.contigs.RAST.CDS.5786 and (ERR1022353.contigs.RAST.CDS.5784 or ERR1022353.contigs.RAST.CDS.4559)

24. Cob(II)alamin transport via ABC system
   ATP [cytoplasm] + Cob(II)alamin [extracellular] + H2O [cytoplasm] -> ADP [cytoplasm] + Cob(II)alamin [cytoplasm] + H+ [cytoplasm] + phosphate [cytoplasm]
   Genes: (ERR1022353.contigs.RAST.CDS.1467 or ERR1022353.contigs.RAST.CDS.4560 or ERR1022353.contigs.RAST.CDS.5466 or ERR1022353.contigs.RAST.CDS.5785) and (ERR1022353.contigs.RAST.CDS.4559 or ERR1022353.contigs.RAST.CDS.5784) and ERR1022353.contigs.RAST.CDS.5786

25. cadmium transport out via ABC system, EC 3.6.3.3, 3.6.3.46
   ATP [cytoplasm] + Cadmium [cytoplasm] + H2O [cytoplasm] -> ADP [cytoplasm] + Cadmium [extracellular] + H+ [cytoplasm] + phosphate [cytoplasm]
   Genes: ERR1022353.contigs.RAST.CDS.5419 or ERR1022353.contigs.RAST.CDS.1666 or ERR1022353.contigs.RAST.CDS.4114 or ERR1022353.contigs.RAST.CDS.800 or ERR1022353.contigs.RAST.CDS.5730

26. cellobiose transport via PEPPyr PTS
   cellobiose [extracellular] + Phosphoenolpyruvate [cytoplasm] -> 6-Phospho-beta-D-glucosyl-(1,4)-D-glucose [cytoplasm] + Pyruvate [cytoplasm]
   Genes: ((ERR1022353.contigs.RAST.CDS.5717 or ERR1022353.contigs.RAST.CDS.3814 or ERR1022353.contigs.RAST.CDS.3815 or ERR1022353.contigs.RAST.CDS.2410) and (ERR1022353.contigs.RAST.CDS.4719 or ERR1022353.contigs.RAST.CDS.3812 or ERR1022353.contigs.RAST.CDS.2203 or ERR1022353.contigs.RAST.CDS.2411 or ERR1022353.contigs.RAST.CDS.5716)) or ERR1022353.contigs.RAST.CDS.4720 or ERR1022353.contigs.RAST.CDS.3813 or ERR1022353.contigs.RAST.CDS.2412 or ERR1022353.contigs.RAST.CDS.5715

27. L-cysteinylglycine transport via ABC system
   ATP [cytoplasm] + L-cysteinylglycine [extracellular] + H2O [cytoplasm] -> ADP [cytoplasm] + L-cysteinylglycine [cytoplasm] + H+ [cytoplasm] + phosphate [cytoplasm]
   Genes: ERR1022353.contigs.RAST.CDS.1657 or ERR1022353.contigs.RAST.CDS.1582 or ERR1022353.contigs.RAST.CDS.4804 or ERR1022353.contigs.RAST.CDS.623 or ERR1022353.contigs.RAST.CDS.5701 or ERR1022353.contigs.RAST.CDS.401 or ERR1022353.contigs.RAST.CDS.3291 or ERR1022353.contigs.RAST.CDS.632 or ERR1022353.contigs.RAST.CDS.4969 or ERR1022353.contigs.RAST.CDS.5152 or ERR1022353.contigs.RAST.CDS.5700 or ERR1022353.contigs.RAST.CDS.5675 or ERR1022353.contigs.RAST.CDS.3667 or ERR1022353.contigs.RAST.CDS.2879 or ERR1022353.contigs.RAST.CDS.416 or ERR1022353.contigs.RAST.CDS.5694 or ERR1022353.contigs.RAST.CDS.1409 or ERR1022353.contigs.RAST.CDS.634 or ERR1022353.contigs.RAST.CDS.1580 or ERR1022353.contigs.RAST.CDS.5699 or ERR1022353.contigs.RAST.CDS.414 or ERR1022353.contigs.RAST.CDS.4967 or ERR1022353.contigs.RAST.CDS.400 or ERR1022353.contigs.RAST.CDS.3290 or ERR1022353.contigs.RAST.CDS.622 or ERR1022353.contigs.RAST.CDS.5151 or ERR1022353.contigs.RAST.CDS.4803 or ERR1022353.contigs.RAST.CDS.631 or ERR1022353.contigs.RAST.CDS.2880 or ERR1022353.contigs.RAST.CDS.1656 or ERR1022353.contigs.RAST.CDS.4968 or ERR1022353.contigs.RAST.CDS.415 or ERR1022353.contigs.RAST.CDS.1581 or ERR1022353.contigs.RAST.CDS.3666 or ERR1022353.contigs.RAST.CDS.5674 or ERR1022353.contigs.RAST.CDS.5697 or ERR1022353.contigs.RAST.CDS.4805 or ERR1022353.contigs.RAST.CDS.397 or ERR1022353.contigs.RAST.CDS.918 or ERR1022353.contigs.RAST.CDS.3674 or ERR1022353.contigs.RAST.CDS.621 or ERR1022353.contigs.RAST.CDS.418 or ERR1022353.contigs.RAST.CDS.3287 or ERR1022353.contigs.RAST.CDS.629 or ERR1022353.contigs.RAST.CDS.1583 or ERR1022353.contigs.RAST.CDS.5676 or ERR1022353.contigs.RAST.CDS.4965 or ERR1022353.contigs.RAST.CDS.2883 or ERR1022353.contigs.RAST.CDS.3663 or ERR1022353.contigs.RAST.CDS.5691 or ERR1022353.contigs.RAST.CDS.1653 or ERR1022353.contigs.RAST.CDS.1408

28. choline transport via proton symport, reversible
   Choline [extracellular] + H+ [extracellular] <-> Choline [cytoplasm] + H+ [cytoplasm]
   Genes: ERR1022353.contigs.RAST.CDS.5876

29. CO2 Transporter via Diffusion
   CO2 [extracellular] <-> CO2 [cytoplasm]

30. cobalt transport in/out via permease (no H+)
   Co2+ [cytoplasm] <-> Co2+ [extracellular]
   Genes: ERR1022353.contigs.RAST.CDS.3493

31. chromate transport out via proton antiport
   chromate [cytoplasm] + H+ [extracellular] <-> chromate [extracellular] + H+ [cytoplasm]
   Genes: ERR1022353.contigs.RAST.CDS.4070 or ERR1022353.contigs.RAST.CDS.4855

32. cytosine transport in via proton symport
   cytosine [extracellular] + H+ [extracellular] -> cytosine [cytoplasm] + H+ [cytoplasm]
   Genes: ERR1022353.contigs.RAST.CDS.1599

33. 2-dehydro-3-deoxy-D-gluconate transport via proton symport, reversible
   2-Dehydro-3-deoxy-D-gluconate [extracellular] + H+ [extracellular] <-> 2-Dehydro-3-deoxy-D-gluconate [cytoplasm] + H+ [cytoplasm]
   Genes: ERR1022353.contigs.RAST.CDS.1623 or ERR1022353.contigs.RAST.CDS.1015 or ERR1022353.contigs.RAST.CDS.4494

34. Deoxyribose transport via ABC system
   ATP [cytoplasm] + 2-deoxy-D-ribose [extracellular] + H2O [cytoplasm] -> ADP [cytoplasm] + 2-deoxy-D-ribose [cytoplasm] + H+ [cytoplasm] + phosphate [cytoplasm]
   Genes: unknown genes and (ERR1022353.contigs.RAST.CDS.2485 or ERR1022353.contigs.RAST.CDS.5374 or ERR1022353.contigs.RAST.CDS.5012 or ERR1022353.contigs.RAST.CDS.909 or ERR1022353.contigs.RAST.CDS.2186 or ERR1022353.contigs.RAST.CDS.2628 or ERR1022353.contigs.RAST.CDS.1687 or ERR1022353.contigs.RAST.CDS.4527 or ERR1022353.contigs.RAST.CDS.3385 or ERR1022353.contigs.RAST.CDS.430) and (ERR1022353.contigs.RAST.CDS.5244 or ERR1022353.contigs.RAST.CDS.2187 or ERR1022353.contigs.RAST.CDS.3084 or ERR1022353.contigs.RAST.CDS.1182 or ERR1022353.contigs.RAST.CDS.5011 or ERR1022353.contigs.RAST.CDS.2486 or ERR1022353.contigs.RAST.CDS.5373 or ERR1022353.contigs.RAST.CDS.1686 or ERR1022353.contigs.RAST.CDS.3203 or ERR1022353.contigs.RAST.CDS.958 or ERR1022353.contigs.RAST.CDS.2328 or ERR1022353.contigs.RAST.CDS.3091 or ERR1022353.contigs.RAST.CDS.4526 or ERR1022353.contigs.RAST.CDS.3556)

35. ethanesulfonate transport via ABC system
   ATP [cytoplasm] + ethanesulfonate [extracellular] + H2O [cytoplasm] -> ADP [cytoplasm] + ethanesulfonate [cytoplasm] + H+ [cytoplasm] + phosphate [cytoplasm]
   Genes: ERR1022353.contigs.RAST.CDS.130 and ERR1022353.contigs.RAST.CDS.129 and (ERR1022353.contigs.RAST.CDS.2721 or ERR1022353.contigs.RAST.CDS.2720 or ERR1022353.contigs.RAST.CDS.128 or ERR1022353.contigs.RAST.CDS.3430)

36. ethanol reversible transport via proton symport
   Ethanol [extracellular] + H+ [extracellular] <-> Ethanol [cytoplasm] + H+ [cytoplasm]

37. iron (II) transport via ABC system
   ATP [cytoplasm] + Fe2+ [extracellular] + H2O [cytoplasm] -> ADP [cytoplasm] + Fe2+ [cytoplasm] + H+ [cytoplasm] + phosphate [cytoplasm]
   Genes: ERR1022353.contigs.RAST.CDS.5415 or ERR1022353.contigs.RAST.CDS.2260 or ERR1022353.contigs.RAST.CDS.4757 or ERR1022353.contigs.RAST.CDS.3273 or ERR1022353.contigs.RAST.CDS.1458 or ERR1022353.contigs.RAST.CDS.5733

38. iron (III) transport via ABC system, EC 3.6.3.30
   ATP [cytoplasm] + Fe3+ [extracellular] + H2O [cytoplasm] -> ADP [cytoplasm] + Fe3+ [cytoplasm] + H+ [cytoplasm] + phosphate [cytoplasm]

39. iron (III) dicitrate transport via ABC system
   ATP [cytoplasm] + 2 Citrate [extracellular] + Fe3+ [extracellular] + H2O [cytoplasm] -> ADP [cytoplasm] + 2 Citrate [cytoplasm] + Fe3+ [cytoplasm] + H+ [cytoplasm] + phosphate [cytoplasm]
   Genes: ERR1022353.contigs.RAST.CDS.1466 or ERR1022353.contigs.RAST.CDS.4561

40. Folate Transport via Proton Symport
   Folate [extracellular] + H+ [extracellular] <-> Folate [cytoplasm] + H+ [cytoplasm]

41. formate transport via diffusion
   Formate [extracellular] <-> Formate [cytoplasm]

42. D-fructose transport via PEP:Pyr PTS
   D-Fructose [extracellular] + Phosphoenolpyruvate [cytoplasm] -> D-Fructose 1-phosphate [cytoplasm] + Pyruvate [cytoplasm]
   Genes: (ERR1022353.contigs.RAST.CDS.4532 or ERR1022353.contigs.RAST.CDS.3197) and (ERR1022353.contigs.RAST.CDS.4388 or ERR1022353.contigs.RAST.CDS.4531 or ERR1022353.contigs.RAST.CDS.3197 or ERR1022353.contigs.RAST.CDS.4532) and ERR1022353.contigs.RAST.CDS.4236 and unknown gene and (ERR1022353.contigs.RAST.CDS.3197 or ERR1022353.contigs.RAST.CDS.4532 or ERR1022353.contigs.RAST.CDS.4535)

43. fumarate reversible transport via symport
   Fumarate [extracellular] + H+ [extracellular] <-> Fumarate [cytoplasm] + H+ [cytoplasm]
   Genes: ERR1022353.contigs.RAST.CDS.1697 or ERR1022353.contigs.RAST.CDS.1131 or ERR1022353.contigs.RAST.CDS.183 or ERR1022353.contigs.RAST.CDS.1754 or ERR1022353.contigs.RAST.CDS.3188 or ERR1022353.contigs.RAST.CDS.2558 or ERR1022353.contigs.RAST.CDS.4986 or ERR1022353.contigs.RAST.CDS.1758 or ERR1022353.contigs.RAST.CDS.2886 or ERR1022353.contigs.RAST.CDS.3406 or ERR1022353.contigs.RAST.CDS.3929 or ERR1022353.contigs.RAST.CDS.721 or ERR1022353.contigs.RAST.CDS.195 or ERR1022353.contigs.RAST.CDS.2351 or ERR1022353.contigs.RAST.CDS.204

Subsystem: Transport, extracellular